EMBL GEMs Gallaecimonas xiamenensis 3 C 1: Transport, Inner Membrane
Organism: Gallaecimonas xiamenensis 3 C 1
136 reactions and 50 genes.
The model file names no subsystems; reactions are grouped by the subsystem or pathway that their identifiers have in BiGG, VMH, KEGG or MetaCyc, so a group may be only a fragment of its pathway.

1. 1,2 diacylglycerol transport via flipping (periplasm to cytoplasm, n-C16:1) (12DGR161tipp)
   1,2-Diacyl-sn-glycerol (dihexadec-9-enoyl, n-C16:1) [periplasm] => 1,2-Diacyl-sn-glycerol (dihexadec-9-enoyl, n-C16:1) [cytosol]

2. 1,2 diacylglycerol transport via flipping (periplasm to cytoplasm, n-C18:1) (12DGR181tipp)
   1,2-Diacyl-sn-glycerol (dioctadec-11-enoyl, n-C18:1) [periplasm] => 1,2-Diacyl-sn-glycerol (dioctadec-11-enoyl, n-C18:1) [cytosol]

3. 2-Acyl-sn-glycero-3-phosphatidate (n-C12:0) transporter via facilitated diffusion (periplasm) (2AGPA120tipp)
   2-dodecanoyl-sn-glycerol 3-phosphate [periplasm] => 2-dodecanoyl-sn-glycerol 3-phosphate [cytosol]

4. 2-Acyl-sn-glycero-3-phosphatidate (n-C14:0) transporter via facilitated diffusion (periplasm) (2AGPA140tipp)
   2-tetradecanoyl-sn-glycerol 3-phosphate [periplasm] => 2-tetradecanoyl-sn-glycerol 3-phosphate [cytosol]

5. 2-Acyl-sn-glycero-3-phosphatidate (n-C14:1) transporter via facilitated diffusion (periplasm) (2AGPA141tipp)
   2-tetradec-7-enoyl-sn-glycerol 3-phosphate [periplasm] => 2-tetradec-7-enoyl-sn-glycerol 3-phosphate [cytosol]

6. 2-Acyl-sn-glycero-3-phosphatidate (n-C16:0) transporter via facilitated diffusion (periplasm) (2AGPA160tipp)
   2-hexadecanoyl-sn-glycerol 3-phosphate [periplasm] => 2-hexadecanoyl-sn-glycerol 3-phosphate [cytosol]

7. 2-Acyl-sn-glycero-3-phosphatidate (n-C16:1) transporter via facilitated diffusion (periplasm) (2AGPA161tipp)
   2-hexadec-9-enoyl-sn-glycerol 3-phosphate [periplasm] => 2-hexadec-9-enoyl-sn-glycerol 3-phosphate [cytosol]

8. 2-Acyl-sn-glycero-3-phosphatidate (n-C18:0) transporter via facilitated diffusion (periplasm) (2AGPA180tipp)
   2-octadecanoyl-sn-glycerol 3-phosphate [periplasm] => 2-octadecanoyl-sn-glycerol 3-phosphate [cytosol]

9. 2-Acyl-sn-glycero-3-phosphatidate (n-C18:1) transporter via facilitated diffusion (periplasm) (2AGPA181tipp)
   2-octadec-11-enoyl-sn-glycerol 3-phosphate [periplasm] => 2-octadec-11-enoyl-sn-glycerol 3-phosphate [cytosol]

10. 2-Acyl-sn-glycero-3-phosphoethanolamine (n-C12:0) transporter via facilitated diffusion (periplasm) (2AGPE120tipp)
   2-Acyl-sn-glycero-3-phosphoethanolamine (n-C12:0) [periplasm] => 2-Acyl-sn-glycero-3-phosphoethanolamine (n-C12:0) [cytosol]

11. 2-Acyl-sn-glycero-3-phosphoethanolamine (n-C14:0) transporter via facilitated diffusion (periplasm) (2AGPE140tipp)
   2-Acyl-sn-glycero-3-phosphoethanolamine (n-C14:0) [periplasm] => 2-Acyl-sn-glycero-3-phosphoethanolamine (n-C14:0) [cytosol]

12. 2-Acyl-sn-glycero-3-phosphoethanolamine (n-C14:1) transporter via facilitated diffusion (periplasm) (2AGPE141tipp)
   2-Acyl-sn-glycero-3-phosphoethanolamine (n-C14:1) [periplasm] => 2-Acyl-sn-glycero-3-phosphoethanolamine (n-C14:1) [cytosol]

13. 2-Acyl-sn-glycero-3-phosphoethanolamine (n-C16:0) transporter via facilitated diffusion (periplasm) (2AGPE160tipp)
   2-Acyl-sn-glycero-3-phosphoethanolamine (n-C16:0) [periplasm] => 2-Acyl-sn-glycero-3-phosphoethanolamine (n-C16:0) [cytosol]

14. 2-Acyl-sn-glycero-3-phosphoethanolamine (n-C16:1) transporter via facilitated diffusion (periplasm) (2AGPE161tipp)
   2-Acyl-sn-glycero-3-phosphoethanolamine (n-C16:1) [periplasm] => 2-Acyl-sn-glycero-3-phosphoethanolamine (n-C16:1) [cytosol]

15. 2-Acyl-sn-glycero-3-phosphoethanolamine (n-C18:0) transporter via facilitated diffusion (periplasm) (2AGPE180tipp)
   2-Acyl-sn-glycero-3-phosphoethanolamine (n-C18:0) [periplasm] => 2-Acyl-sn-glycero-3-phosphoethanolamine (n-C18:0) [cytosol]

16. 2-Acyl-sn-glycero-3-phosphoethanolamine (n-C18:1) transporter via facilitated diffusion (periplasm) (2AGPE181tipp)
   2-Acyl-sn-glycero-3-phosphoethanolamine (n-C18:1) [periplasm] => 2-Acyl-sn-glycero-3-phosphoethanolamine (n-C18:1) [cytosol]

17. 2-Acyl-sn-glycero-3-phosphoglycerol (n-C12:0) transporter via facilitated diffusion (periplasm) (2AGPG120tipp)
   2-Acyl-sn-glycero-3-phosphoglycerol (n-C12:0) [periplasm] => 2-Acyl-sn-glycero-3-phosphoglycerol (n-C12:0) [cytosol]

18. 2-Acyl-sn-glycero-3-phosphoglycerol (n-C14:0) transporter via facilitated diffusion (periplasm) (2AGPG140tipp)
   2-Acyl-sn-glycero-3-phosphoglycerol (n-C14:0) [periplasm] => 2-Acyl-sn-glycero-3-phosphoglycerol (n-C14:0) [cytosol]

19. 2-Acyl-sn-glycero-3-phosphoglycerol (n-C14:1) transporter via facilitated diffusion (periplasm) (2AGPG141tipp)
   2-Acyl-sn-glycero-3-phosphoglycerol (n-C14:1) [periplasm] => 2-Acyl-sn-glycero-3-phosphoglycerol (n-C14:1) [cytosol]

20. 2-Acyl-sn-glycero-3-phosphoglycerol (n-C16:0) transporter via facilitated diffusion (periplasm) (2AGPG160tipp)
   2-Acyl-sn-glycero-3-phosphoglycerol (n-C16:0) [periplasm] => 2-Acyl-sn-glycero-3-phosphoglycerol (n-C16:0) [cytosol]

21. 2-Acyl-sn-glycero-3-phosphoglycerol (n-C16:1) transporter via facilitated diffusion (periplasm) (2AGPG161tipp)
   2-Acyl-sn-glycero-3-phosphoglycerol (n-C16:1) [periplasm] => 2-Acyl-sn-glycero-3-phosphoglycerol (n-C16:1) [cytosol]

22. 2-Acyl-sn-glycero-3-phosphoglycerol (n-C18:0) transporter via facilitated diffusion (periplasm) (2AGPG180tipp)
   2-Acyl-sn-glycero-3-phosphoglycerol (n-C18:0) [periplasm] => 2-Acyl-sn-glycero-3-phosphoglycerol (n-C18:0) [cytosol]

23. 2-Acyl-sn-glycero-3-phosphoglycerol (n-C18:1) transporter via facilitated diffusion (periplasm) (2AGPG181tipp)
   2-Acyl-sn-glycero-3-phosphoglycerol (n-C18:1) [periplasm] => 2-Acyl-sn-glycero-3-phosphoglycerol (n-C18:1) [cytosol]

24. 2DHGLCNkt tpp (2DHGLCNkt_tpp)
   H+ [periplasm] + 2-Dehydro-D-gluconate [periplasm] => H+ [cytosol] + 2-Dehydro-D-gluconate [cytosol]

25. D Glycerate 2 phosphate phosphate antiporter periplasm (2PGt6pp)
   Phosphate [cytosol] + D-Glycerate 2-phosphate [periplasm] => D-Glycerate 2-phosphate [cytosol] + Phosphate [periplasm]

26. 3 Phospho D glycerate phosphate antiporter periplasm (3PGt6pp)
   Phosphate [cytosol] + 3-Phospho-D-glycerate [periplasm] => 3-Phospho-D-glycerate [cytosol] + Phosphate [periplasm]

27. 4 hydroxyphenylacetate transport in via proton symport periplasm (4HOXPACt2pp)
   H+ [periplasm] + 4-Hydroxyphenylacetate [periplasm] => H+ [cytosol] + 4-Hydroxyphenylacetate [cytosol]
   Genes: WP_008486840.1

28. 4-hydroxy-L-threonine transport (4HTHRtrpp)
   H+ [periplasm] + 4-Hydroxy-L-threonine [periplasm] <=> 4-Hydroxy-L-threonine [cytosol] + H+ [cytosol]

29. Acetoacetate transport via proton symport  (periplasm) (ACACt2pp)
   Acetoacetate [periplasm] + H+ [periplasm] <=> Acetoacetate [cytosol] + H+ [cytosol]
   Genes: WP_008485449.1

30. N-Acetyl-D-glucosamine transport via PEP:Pyr PTS  (periplasm) (ACGAptspp)
   Phosphoenolpyruvate [cytosol] + N-Acetyl-D-glucosamine [periplasm] => N-Acetyl-D-glucosamine 6-phosphate [cytosol] + Pyruvate [cytosol]
   Genes: (WP_008483296.1 and WP_008483300.1 and WP_008485957.1) or (WP_008483296.1 and WP_008483300.1 and WP_008485957.1 and WP_083858260.1)

31. Cisaconitate transport periplasm (ACONCtupp)
   Cis-Aconitate [periplasm] => Cis-Aconitate [cytosol]

32. Na+/Acetate symport (periplasm) (ACt4pp)
   Acetate [periplasm] + Sodium [periplasm] <=> Acetate [cytosol] + Sodium [cytosol]
   Genes: WP_008483143.1

33. Adenine transport via proton symport (reversible) (periplasm) (ADEt2rpp)
   Adenine [periplasm] + H+ [periplasm] <=> Adenine [cytosol] + H+ [cytosol]
   Genes: WP_008485811.1

34. L-alanine transport in via sodium symport (periplasm) (ALAt4pp)
   L-Alanine [periplasm] + Sodium [periplasm] => L-Alanine [cytosol] + Sodium [cytosol]
   Genes: WP_008486319.1

35. Arsenite transporter via sodium antiport (periplasm) (ASO3t4pp)
   Arsenite [cytosol] + Sodium [periplasm] => Sodium [cytosol] + Arsenite [periplasm]
   Genes: WP_008482332.1

36. L-aspartate transport in via proton symport (periplasm) (ASPt2pp)
   L-Aspartate [periplasm] + H+ [periplasm] => L-Aspartate [cytosol] + H+ [cytosol]
   Genes: WP_008482264.1 or WP_008484100.1 or WP_008485138.1

37. Butyrate transport via proton symport, reversible (periplasm) (BUTt2rpp)
   Butyrate (n-C4:0) [periplasm] + H+ [periplasm] <=> Butyrate (n-C4:0) [cytosol] + H+ [cytosol]
   Genes: WP_008485449.1

38. Choline transport via proton symport (periplasm) (CHLt2pp)
   Choline [periplasm] + H+ [periplasm] => Choline [cytosol] + H+ [cytosol]
   Genes: WP_035481376.1

39. CO2 transporter via diffusion (periplasm) (CO2tpp)
   CO2 [periplasm] <=> CO2 [cytosol]
   Genes: none (spontaneous)

40. L-carnitine outward transport (H+ antiport) (CRNt2rpp)
   L-Carnitine [periplasm] + H+ [periplasm] <=> L-Carnitine [cytosol] + H+ [cytosol]
   Genes: WP_008485575.1

41. Crotonobetaine transport via ABC system (periplasm) (CTBTabcpp)
   ATP [cytosol] + H2O [cytosol] + Crotonobetaine [periplasm] => ADP [cytosol] + Crotonobetaine [cytosol] + H+ [cytosol] + Phosphate [cytosol]

42. Cronobetaine outward transport (H+ antiport) (CTBTt2rpp)
   Crotonobetaine [periplasm] + H+ [periplasm] <=> Crotonobetaine [cytosol] + H+ [cytosol]
   Genes: WP_008485575.1

43. L-cysteine export via facilitated transport (CYStpp)
   L-Cysteine [cytosol] => L-Cysteine [periplasm]
   Genes: WP_008482650.1 or WP_008485745.1

44. Cytidine transport in via proton symport (periplasm) (CYTDt2pp)
   Cytidine [periplasm] + H+ [periplasm] <=> Cytidine [cytosol] + H+ [cytosol]

45. D-alanine transport in via proton symport (periplasm) (DALAt2pp)
   D-Alanine [periplasm] + H+ [periplasm] => D-Alanine [cytosol] + H+ [cytosol]

46. Deoxy D ribose transport via proton symport periplasm (DRIBtpp)
   H+ [periplasm] + Deoxyribose [periplasm] <=> H+ [cytosol] + Deoxyribose [cytosol]

47. Ethanol reversible transport via diffusion (periplasm) (ETOHtrpp)
   Ethanol [periplasm] <=> Ethanol [cytosol]
   Genes: none (spontaneous)

48. Fatty-acid--CoA ligase (isobutanoate transport via vectoral Co-A coupling) (FACOAL40It2pp)
   ATP [cytosol] + CoA [cytosol] + H+ [periplasm] + Isobutyrate [periplasm] => AMP [cytosol] + H+ [cytosol] + Diphosphate [cytosol] + Isobutyryl-CoA [cytosol]

49. Iron (II) transport via ABC system (GTP) (periplasm) (FE2Gabcpp)
   GTP [cytosol] + H2O [cytosol] + Fe2+ [periplasm] => Fe2+ [cytosol] + GDP [cytosol] + H+ [cytosol] + Phosphate [cytosol]
   Genes: WP_008486114.1

50. Iron (III) transport via ABC system (GTP) (periplasm) (FE3Gabcpp)
   GTP [cytosol] + H2O [cytosol] + Fe3+ [periplasm] => Fe3+ [cytosol] + GDP [cytosol] + H+ [cytosol] + Phosphate [cytosol]
   Genes: WP_008486114.1

51. Enterochelin transport2 via ABC system periplasm (FEENTER2tpp)
   ATP [cytosol] + Enterochelin [cytosol] + H2O [cytosol] => ADP [cytosol] + H+ [cytosol] + Phosphate [cytosol] + Enterochelin [periplasm]
   Genes: WP_035482315.1

52. Enterochelin transport (secretion) (FEENTERtpp)
   Enterochelin [cytosol] + H+ [periplasm] => H+ [cytosol] + Enterochelin [periplasm]
   Genes: WP_008486609.1

53. Formamide transport (FOAMtrpp)
   Formamide [cytosol] <=> Formamide [periplasm]

54. Sn-glycerol-3-phosphoethanolamine transport via ABC system (periplasm) (G3PEabcpp)
   ATP [cytosol] + H2O [cytosol] + Sn-Glycero-3-phosphoethanolamine [periplasm] => ADP [cytosol] + Sn-Glycero-3-phosphoethanolamine [cytosol] + H+ [cytosol] + Phosphate [cytosol]

55. Sn-glycerol-3-phosphoglycerol transport via ABC system (periplasm) (G3PGabcpp)
   ATP [cytosol] + H2O [cytosol] + Glycerophosphoglycerol [periplasm] => ADP [cytosol] + Glycerophosphoglycerol [cytosol] + H+ [cytosol] + Phosphate [cytosol]

56. D-galactose transport via ABC system (periplasm) (GALabcpp), EC 3.6.3.17
   ATP [cytosol] + H2O [cytosol] + D-Galactose [periplasm] => ADP [cytosol] + D-Galactose [cytosol] + H+ [cytosol] + Phosphate [cytosol]
   Genes: WP_008484818.1 and WP_008484819.1 and WP_008484821.1 and WP_008484822.1

57. D-galacturonate transport via proton symport, reversible (periplasm) (GALURt2rpp)
   D-Galacturonate [periplasm] + H+ [periplasm] <=> D-Galacturonate [cytosol] + H+ [cytosol]

58. D-glucose transport via PEP:Pyr PTS (periplasm) (GLCptspp)
   Phosphoenolpyruvate [cytosol] + D-Glucose [periplasm] => D-Glucose 6-phosphate [cytosol] + Pyruvate [cytosol]
   Genes: (WP_008483296.1 and WP_008483300.1) or (WP_008483296.1 and WP_008483300.1 and WP_008485957.1) or (WP_008483296.1 and WP_008483300.1 and WP_008485957.1 and WP_083858260.1)

59. L-glutamate transport via proton symport, reversible (periplasm) (GLUt2rpp)
   L-Glutamate [periplasm] + H+ [periplasm] <=> L-Glutamate [cytosol] + H+ [cytosol]
   Genes: WP_008482264.1 or WP_008484100.1 or WP_008485138.1

60. Sn-Glycerol 3-phosphate transport via ABC system (periplasm) (GLYC3Pabcpp), EC 3.6.3.20
   ATP [cytosol] + H2O [cytosol] + Glycerol 3-phosphate [periplasm] => ADP [cytosol] + Glycerol 3-phosphate [cytosol] + H+ [cytosol] + Phosphate [cytosol]

61. Glycolate transport via sodium symport (periplasm) (GLYCLTt4pp)
   Glycolate [periplasm] + Sodium [periplasm] => Glycolate [cytosol] + Sodium [cytosol]
   Genes: WP_008483143.1

62. Glycerol transport via channel (periplasm) (GLYCtpp)
   Glycerol [cytosol] <=> Glycerol [periplasm]
   Genes: none (spontaneous)

63. Glycine transport in via sodium symport (periplasm) (GLYt4pp)
   Glycine [periplasm] + Sodium [periplasm] => Glycine [cytosol] + Sodium [cytosol]
   Genes: WP_008486319.1

64. L-gulonate transport (GULNLtpp)
   H+ [periplasm] + L-gulonate [periplasm] <=> H+ [cytosol] + L-gulonate [cytosol]

65. H2O transport via diffusion (periplasm) (H2Otpp)
   H2O [periplasm] <=> H2O [cytosol]
   Genes: none (spontaneous)

66. Hexanoate transport via proton symport, reversible (periplasm) (HEXt2rpp)
   H+ [periplasm] + Hexanoate (n-C6:0) [periplasm] <=> H+ [cytosol] + Hexanoate (n-C6:0) [cytosol]
   Genes: WP_008485449.1

67. ICITt kt (ICITt_kt)
   H+ [periplasm] + Isocitrate [periplasm] <=> H+ [cytosol] + Isocitrate [cytosol]

68. L-isoleucine reversible transport via proton symport (periplasm) (ILEt2rpp)
   H+ [periplasm] + L-Isoleucine [periplasm] <=> H+ [cytosol] + L-Isoleucine [cytosol]
   Genes: WP_008486304.1

69. KDO(2)-lipid IV A transport via ABC system (periplasm) (K2L4Aabcpp)
   ATP [cytosol] + H2O [cytosol] + KDO(2)-lipid IV(A) [cytosol] => ADP [cytosol] + H+ [cytosol] + Phosphate [cytosol] + KDO(2)-lipid IV(A) [periplasm]
   Genes: WP_008485335.1 or WP_035481178.1

70. L-leucine reversible transport via proton symport (periplasm) (LEUt2rpp)
   H+ [periplasm] + L-Leucine [periplasm] <=> H+ [cytosol] + L-Leucine [cytosol]
   Genes: WP_008486304.1

71. L-lysine transport out via proton antiport (cytoplasm to periplasm) (LYSt3pp)
   L-Lysine [cytosol] + H+ [periplasm] => H+ [cytosol] + L-Lysine [periplasm]
   Genes: WP_008482823.1 or WP_008486440.1

72. Methanol reversible transport via diffusion (periplasm) (MEOHtrpp)
   Methanol [periplasm] <=> Methanol [cytosol]
   Genes: none (spontaneous)

73. Manganese (Mn+2) transport in via proton symport (periplasm) (MNt2pp)
   H+ [periplasm] + Mn2+ [periplasm] => H+ [cytosol] + Mn2+ [cytosol]
   Genes: WP_008485572.1

74. Oxaloacetate transport via proton symport 2 H  periplasm (OAAt2_2pp)
   2 H+ [periplasm] + Oxaloacetate [periplasm] => 2 H+ [cytosol] + Oxaloacetate [cytosol]

75. Oxalate:Formate antiporter (periplasm) (OXFOt4pp)
   Formate [cytosol] + Oxalate [periplasm] <=> Oxalate [cytosol] + Formate [periplasm]

76. Phosphatidate transport via ABC system (n-C12:0, periplasm) (PA120abcpp)
   ATP [cytosol] + H2O [cytosol] + 1,2-didodecanoyl-sn-glycerol 3-phosphate [cytosol] => ADP [cytosol] + H+ [cytosol] + Phosphate [cytosol] + 1,2-didodecanoyl-sn-glycerol 3-phosphate [periplasm]
   Genes: WP_008485335.1 or WP_035481178.1

77. Phosphatidate transport via ABC system (n-C14:0, periplasm) (PA140abcpp)
   ATP [cytosol] + H2O [cytosol] + 1,2-ditetradecanoyl-sn-glycerol 3-phosphate [cytosol] => ADP [cytosol] + H+ [cytosol] + Phosphate [cytosol] + 1,2-ditetradecanoyl-sn-glycerol 3-phosphate [periplasm]
   Genes: WP_008485335.1 or WP_035481178.1

78. Phosphatidate transport via ABC system (n-C14:1, periplasm) (PA141abcpp)
   ATP [cytosol] + H2O [cytosol] + 1,2-ditetradec-7-enoyl-sn-glycerol 3-phosphate [cytosol] => ADP [cytosol] + H+ [cytosol] + Phosphate [cytosol] + 1,2-ditetradec-7-enoyl-sn-glycerol 3-phosphate [periplasm]
   Genes: WP_008485335.1 or WP_035481178.1

79. Phosphatidate transport via ABC system (n-C16:0, periplasm) (PA160abcpp)
   ATP [cytosol] + H2O [cytosol] + 1,2-dihexadecanoyl-sn-glycerol 3-phosphate [cytosol] => ADP [cytosol] + H+ [cytosol] + Phosphate [cytosol] + 1,2-dihexadecanoyl-sn-glycerol 3-phosphate [periplasm]
   Genes: WP_008485335.1 or WP_035481178.1

80. Phosphatidate transport via ABC system (n-C16:1, periplasm) (PA161abcpp)
   ATP [cytosol] + H2O [cytosol] + 1,2-dihexadec-9-enoyl-sn-glycerol 3-phosphate [cytosol] => ADP [cytosol] + H+ [cytosol] + Phosphate [cytosol] + 1,2-dihexadec-9-enoyl-sn-glycerol 3-phosphate [periplasm]
   Genes: WP_008485335.1 or WP_035481178.1

81. Phosphatidate transport via ABC system (n-C18:0, periplasm) (PA180abcpp)
   ATP [cytosol] + H2O [cytosol] + 1,2-dioctadecanoyl-sn-glycerol 3-phosphate [cytosol] => ADP [cytosol] + H+ [cytosol] + Phosphate [cytosol] + 1,2-dioctadecanoyl-sn-glycerol 3-phosphate [periplasm]
   Genes: WP_008485335.1 or WP_035481178.1

82. Phosphatidate transport via ABC system (n-C18:1, periplasm) (PA181abcpp)
   ATP [cytosol] + H2O [cytosol] + 1,2-dioctadec-11-enoyl-sn-glycerol 3-phosphate [cytosol] => ADP [cytosol] + H+ [cytosol] + Phosphate [cytosol] + 1,2-dioctadec-11-enoyl-sn-glycerol 3-phosphate [periplasm]
   Genes: WP_008485335.1 or WP_035481178.1

83. Phenylacetic acid transport via sodium symport MSF (PACt3)
   Sodium [periplasm] + Phenylacetic acid [periplasm] <=> Sodium [cytosol] + Phenylacetic acid [cytosol]

84. Phosphatidylethanolamine transport via ABC system (n-C12:0, periplasm) (PE120abcpp)
   ATP [cytosol] + H2O [cytosol] + Phosphatidylethanolamine (didodecanoyl, n-C12:0) [cytosol] => ADP [cytosol] + H+ [cytosol] + Phosphate [cytosol] + Phosphatidylethanolamine (didodecanoyl, n-C12:0) [periplasm]
   Genes: WP_008485335.1 or WP_035481178.1 or WP_035482315.1

85. Phosphatidylethanolamine transport via ABC system (n-C14:0, periplasm) (PE140abcpp)
   ATP [cytosol] + H2O [cytosol] + Phosphatidylethanolamine (ditetradecanoyl, n-C14:0) [cytosol] => ADP [cytosol] + H+ [cytosol] + Phosphate [cytosol] + Phosphatidylethanolamine (ditetradecanoyl, n-C14:0) [periplasm]
   Genes: WP_008485335.1 or WP_035481178.1

86. Phosphatidylethanolamine transport via ABC system (n-C14:1, periplasm) (PE141abcpp)
   ATP [cytosol] + H2O [cytosol] + Phosphatidylethanolamine (ditetradec-7-enoyl, n-C14:1) [cytosol] => ADP [cytosol] + H+ [cytosol] + Phosphate [cytosol] + Phosphatidylethanolamine (ditetradec-7-enoyl, n-C14:1) [periplasm]
   Genes: WP_008485335.1 or WP_035481178.1

87. Phosphatidylethanolamine transport via ABC system (n-C16:0, periplasm) (PE160abcpp)
   ATP [cytosol] + H2O [cytosol] + Phosphatidylethanolamine (dihexadecanoyl, n-C16:0) [cytosol] => ADP [cytosol] + H+ [cytosol] + Phosphate [cytosol] + Phosphatidylethanolamine (dihexadecanoyl, n-C16:0) [periplasm]
   Genes: WP_008485335.1 or WP_035481178.1 or WP_035482315.1

88. Phosphatidylethanolamine transport via ABC system (n-C16:1, periplasm) (PE161abcpp)
   ATP [cytosol] + H2O [cytosol] + Phosphatidylethanolamine (dihexadec-9enoyl, n-C16:1) [cytosol] => ADP [cytosol] + H+ [cytosol] + Phosphate [cytosol] + Phosphatidylethanolamine (dihexadec-9enoyl, n-C16:1) [periplasm]
   Genes: WP_008485335.1 or WP_035481178.1 or WP_035482315.1

89. Phosphatidylethanolamine transport via ABC system (n-C18:0, periplasm) (PE180abcpp)
   ATP [cytosol] + H2O [cytosol] + Phosphatidylethanolamine (dioctadecanoyl, n-C18:0) [cytosol] => ADP [cytosol] + H+ [cytosol] + Phosphate [cytosol] + Phosphatidylethanolamine (dioctadecanoyl, n-C18:0) [periplasm]
   Genes: WP_008485335.1 or WP_035481178.1 or WP_035482315.1

90. Phosphatidylethanolamine transport via ABC system (n-C18:1, periplasm) (PE181abcpp)
   ATP [cytosol] + H2O [cytosol] + Phosphatidylethanolamine (dioctadec-11-enoyl, n-C18:1) [cytosol] => ADP [cytosol] + H+ [cytosol] + Phosphate [cytosol] + Phosphatidylethanolamine (dioctadec-11-enoyl, n-C18:1) [periplasm]
   Genes: WP_008485335.1 or WP_035481178.1 or WP_035482315.1

91. Phosphatidylglycerol transport via ABC system (n-C12:0, periplasm) (PG120abcpp)
   ATP [cytosol] + H2O [cytosol] + Phosphatidylglycerol (didodecanoyl, n-C12:0) [cytosol] => ADP [cytosol] + H+ [cytosol] + Phosphate [cytosol] + Phosphatidylglycerol (didodecanoyl, n-C12:0) [periplasm]
   Genes: WP_008485335.1 or WP_035481178.1

92. Phosphatidylglycerol transport via ABC system (n-C14:0, periplasm) (PG140abcpp)
   ATP [cytosol] + H2O [cytosol] + Phosphatidylglycerol (ditetradecanoyl, n-C14:0) [cytosol] => ADP [cytosol] + H+ [cytosol] + Phosphate [cytosol] + Phosphatidylglycerol (ditetradecanoyl, n-C14:0) [periplasm]
   Genes: WP_008485335.1 or WP_035481178.1

93. Phosphatidylglycerol transport via ABC system (n-C14:1, periplasm) (PG141abcpp)
   ATP [cytosol] + H2O [cytosol] + Phosphatidylglycerol (ditetradec-7-enoyl, n-C14:1) [cytosol] => ADP [cytosol] + H+ [cytosol] + Phosphate [cytosol] + Phosphatidylglycerol (ditetradec-7-enoyl, n-C14:1) [periplasm]
   Genes: WP_008485335.1 or WP_035481178.1

94. Phosphatidylglycerol transport via ABC system (n-C16:0, periplasm) (PG160abcpp)
   ATP [cytosol] + H2O [cytosol] + Phosphatidylglycerol (dihexadecanoyl, n-C16:0) [cytosol] => ADP [cytosol] + H+ [cytosol] + Phosphate [cytosol] + Phosphatidylglycerol (dihexadecanoyl, n-C16:0) [periplasm]
   Genes: WP_008485335.1 or WP_035481178.1

95. Phosphatidylglycerol transport via ABC system (n-C16:1, periplasm) (PG161abcpp)
   ATP [cytosol] + H2O [cytosol] + Phosphatidylglycerol (dihexadec-9-enoyl, n-C16:1) [cytosol] => ADP [cytosol] + H+ [cytosol] + Phosphate [cytosol] + Phosphatidylglycerol (dihexadec-9-enoyl, n-C16:1) [periplasm]
   Genes: WP_008485335.1 or WP_035481178.1

96. Phosphatidylglycerol transport via ABC system (n-C18:0, periplasm) (PG180abcpp)
   ATP [cytosol] + H2O [cytosol] + Phosphatidylglycerol (dioctadecanoyl, n-C18:0) [cytosol] => ADP [cytosol] + H+ [cytosol] + Phosphate [cytosol] + Phosphatidylglycerol (dioctadecanoyl, n-C18:0) [periplasm]
   Genes: WP_008485335.1 or WP_035481178.1

97. Phosphatidylglycerol transport via ABC system (n-C18:1, periplasm) (PG181abcpp)
   ATP [cytosol] + H2O [cytosol] + Phosphatidylglycerol (dioctadec-11-enoyl, n-C18:1) [cytosol] => ADP [cytosol] + H+ [cytosol] + Phosphate [cytosol] + Phosphatidylglycerol (dioctadec-11-enoyl, n-C18:1) [periplasm]
   Genes: WP_008485335.1 or WP_035481178.1

98. Phosphatidylglycerophosphate transport via ABC system (n-C12:0, periplasm) (PGP120abcpp)
   ATP [cytosol] + H2O [cytosol] + Phosphatidylglycerophosphate (didodecanoyl, n-C12:0) [cytosol] => ADP [cytosol] + H+ [cytosol] + Phosphate [cytosol] + Phosphatidylglycerophosphate (didodecanoyl, n-C12:0) [periplasm]
   Genes: WP_008485335.1 or WP_035481178.1 or WP_035482315.1

99. Phosphatidylglycerophosphate transport via ABC system (n-C14:0, periplasm) (PGP140abcpp)
   ATP [cytosol] + H2O [cytosol] + Phosphatidylglycerophosphate (ditetradecanoyl, n-C14:0) [cytosol] => ADP [cytosol] + H+ [cytosol] + Phosphate [cytosol] + Phosphatidylglycerophosphate (ditetradecanoyl, n-C14:0) [periplasm]
   Genes: WP_008485335.1 or WP_035481178.1

100. Phosphatidylglycerophosphate transport via ABC system (n-C14:1, periplasm) (PGP141abcpp)
   ATP [cytosol] + H2O [cytosol] + Phosphatidylglycerophosphate (ditetradec-7-enoyl, n-C14:1) [cytosol] => ADP [cytosol] + H+ [cytosol] + Phosphate [cytosol] + Phosphatidylglycerophosphate (ditetradec-7-enoyl, n-C14:1) [periplasm]
   Genes: WP_008485335.1 or WP_035481178.1

101. Phosphatidylglycerophosphate transport via ABC system (n-C16:0, periplasm) (PGP160abcpp)
   ATP [cytosol] + H2O [cytosol] + Phosphatidylglycerophosphate (dihexadecanoyl, n-C16:0) [cytosol] => ADP [cytosol] + H+ [cytosol] + Phosphate [cytosol] + Phosphatidylglycerophosphate (dihexadecanoyl, n-C16:0) [periplasm]
   Genes: WP_008485335.1 or WP_035481178.1 or WP_035482315.1

102. Phosphatidylglycerophosphate transport via ABC system (n-C16:1, periplasm) (PGP161abcpp)
   ATP [cytosol] + H2O [cytosol] + Phosphatidylglycerophosphate (dihexadec-9-enoyl, n-C16:1) [cytosol] => ADP [cytosol] + H+ [cytosol] + Phosphate [cytosol] + Phosphatidylglycerophosphate (dihexadec-9-enoyl, n-C16:1) [periplasm]
   Genes: WP_008485335.1 or WP_035481178.1 or WP_035482315.1

103. Phosphatidylglycerophosphate transport via ABC system (n-C18:0, periplasm) (PGP180abcpp)
   ATP [cytosol] + H2O [cytosol] + Phosphatidylglycerophosphate (dioctadecanoyl, n-C18:0) [cytosol] => ADP [cytosol] + H+ [cytosol] + Phosphate [cytosol] + Phosphatidylglycerophosphate (dioctadecanoyl, n-C18:0) [periplasm]
   Genes: WP_008485335.1 or WP_035481178.1 or WP_035482315.1

104. Phosphatidylglycerophosphate transport via ABC system (n-C18:1, periplasm) (PGP181abcpp)
   ATP [cytosol] + H2O [cytosol] + Phosphatidylglycerophosphate (dioctadec-11-enoyl, n-C18:1) [cytosol] => ADP [cytosol] + H+ [cytosol] + Phosphate [cytosol] + Phosphatidylglycerophosphate (dioctadec-11-enoyl, n-C18:1) [periplasm]
   Genes: WP_008485335.1 or WP_035481178.1 or WP_035482315.1

105. Na+/Propionate symporter (periplasm) (PPAt4pp)
   Sodium [periplasm] + Propionate (n-C3:0) [periplasm] => Sodium [cytosol] + Propionate (n-C3:0) [cytosol]

106. Propanol transport in via proton symport (periplasm) (PPOHt2pp)
   H+ [periplasm] + 1-Propanol [periplasm] => H+ [cytosol] + 1-Propanol [cytosol]

107. L-Prolinylglycine (Pro-Gly) transport via ABC system (periplasm) (PROGLYabcpp)
   ATP [cytosol] + H2O [cytosol] + L-Prolinylglycine [periplasm] => ADP [cytosol] + H+ [cytosol] + Phosphate [cytosol] + L-Prolinylglycine [cytosol]

108. L-proline reversible transport via proton symport (periplasm) (PROt2rpp)
   H+ [periplasm] + L-Proline [periplasm] <=> H+ [cytosol] + L-Proline [cytosol]
   Genes: WP_008485575.1

109. Putrescine transport via ABC system (periplasm) (PTRCabcpp), EC 3.6.3.31
   ATP [cytosol] + H2O [cytosol] + Putrescine [periplasm] => ADP [cytosol] + H+ [cytosol] + Phosphate [cytosol] + Putrescine [cytosol]
   Genes: (WP_008482886.1 and WP_008482887.1 and WP_008482890.1 and WP_083858243.1) or (WP_008482887.1 and WP_008482890.1 and WP_008484941.1 and WP_083858243.1) or (WP_008483156.1 and WP_008483159.1 and WP_008483161.1 and WP_008483162.1)

110. D-ribose transport via ABC system (periplasm) (RIBabcpp), EC 3.6.3.17
   ATP [cytosol] + H2O [cytosol] + D-Ribose [periplasm] => ADP [cytosol] + H+ [cytosol] + Phosphate [cytosol] + D-Ribose [cytosol]
   Genes: (WP_008484819.1 and WP_008484821.1 and WP_008484822.1) or (WP_008484818.1 and WP_008484819.1 and WP_008484821.1 and WP_008484822.1)

111. Salmochelin S4 transport via ABC system periplasm (SALCHS4abcpp)
   ATP [cytosol] + H2O [cytosol] + Salmochelin-S4 [cytosol] => ADP [cytosol] + H+ [cytosol] + Phosphate [cytosol] + Salmochelin-S4 [periplasm]
   Genes: WP_035482315.1

112. D Tartrate facilitated transport periplasm (TARTRDtpp)
   D-tartrate [periplasm] <=> D-tartrate [cytosol]

113. Taurine transport via ABC system (periplasm) (TAURabcpp), EC 3.6.3.36
   ATP [cytosol] + H2O [cytosol] + Taurine [periplasm] => ADP [cytosol] + H+ [cytosol] + Phosphate [cytosol] + Taurine [cytosol]

114. L-tyrosine reversible transport via proton symport (periplasm) (TYRt2rpp)
   H+ [periplasm] + L-Tyrosine [periplasm] <=> H+ [cytosol] + L-Tyrosine [cytosol]
   Genes: WP_008486263.1

115. UHBZ1t LPAREN pp RPAREN (UHBZ1t_pp)
   H+ [periplasm] + 4-Hydroxybenzoate [periplasm] <=> 4-Hydroxybenzoate [cytosol] + H+ [cytosol]

116. L-valine reversible transport via proton symport (periplasm) (VALt2rpp)
   H+ [periplasm] + L-Valine [periplasm] <=> H+ [cytosol] + L-Valine [cytosol]
   Genes: WP_008486304.1

117. L-arabinose transport via proton symport (periplasm) (ARBt2rpp)
   L-Arabinose [periplasm] + H+ [periplasm] <=> L-Arabinose [cytosol] + H+ [cytosol]

118. L-arabinose transport via proton antiport (periplasm) (ARBt3ipp)
   L-Arabinose [cytosol] + H+ [periplasm] => H+ [cytosol] + L-Arabinose [periplasm]
   Genes: WP_008485061.1

119. Arginine/agmatine antiport (periplasm) (ARGAGMt7pp)
   Agmatine [cytosol] + L-Arginine [periplasm] <=> L-Arginine [cytosol] + Agmatine [periplasm]
   Genes: WP_035482813.1

120. L-arginine transport out via proton antiport (cytoplasm to periplasm) (ARGt3pp)
   L-Arginine [cytosol] + H+ [periplasm] => H+ [cytosol] + L-Arginine [periplasm]
   Genes: WP_008482823.1

121. Arsenate reversible transport via symport (periplasm) (ASO4rt2rpp)
   H+ [periplasm] + Arsenate [periplasm] <=> Arsenate [cytosol] + H+ [cytosol]

122. Arsenate transporter via sodium antiport (periplasm) (ASO4t4pp)
   Arsenate [cytosol] + Sodium [periplasm] => Sodium [cytosol] + Arsenate [periplasm]
   Genes: WP_008482332.1

123. D-carnitine outward transport (H+ antiport) (CRNDt2rpp)
   D-Carnitine [periplasm] + H+ [periplasm] <=> D-Carnitine [cytosol] + H+ [cytosol]
   Genes: WP_008485575.1

124. L-carnitine/D-carnitine antiporter (periplasm) (CRNt8pp)
   D-Carnitine [cytosol] + L-Carnitine [periplasm] => L-Carnitine [cytosol] + D-Carnitine [periplasm]

125. D-arabinose transport via proton symport (periplasm) (DARBt2rpp)
   H+ [periplasm] + D Arabinose [periplasm] => H+ [cytosol] + D Arabinose [cytosol]
   Genes: WP_008484173.1

126. D-arabinose transport via proton antiport (periplasm) (DARBt3ipp)
   H+ [periplasm] + D Arabinose [cytosol] => H+ [cytosol] + D Arabinose [periplasm]
   Genes: WP_008482476.1 or WP_008485061.1

127. Indole transport via proton symport, irreversible (periplasm) (INDOLEt2pp)
   H+ [cytosol] + Indole [cytosol] => H+ [periplasm] + Indole [periplasm]
   Genes: WP_008483240.1 or (WP_008483239.1 and WP_008483240.1) or (WP_008483239.1 and WP_008483240.1 and WP_008485659.1)

128. Indole transport via proton symport, reversible (periplasm) (INDOLEt2rpp)
   H+ [periplasm] + Indole [periplasm] <=> H+ [cytosol] + Indole [cytosol]

129. Lactose transport via proton aniport (periplasm) (LCTSt3ipp)
   Lactose [cytosol] + H+ [periplasm] => H+ [cytosol] + Lactose [periplasm]
   Genes: WP_008485061.1

130. Lactose transport via proton symport (periplasm) (LCTStpp)
   H+ [periplasm] + Lactose [periplasm] <=> H+ [cytosol] + Lactose [cytosol]

131. Melibiose transport in via symport (periplasm) (MELIBt2pp)
   H+ [periplasm] + Melibiose [periplasm] => H+ [cytosol] + Melibiose [cytosol]

132. Melibiose transport in via antiport (periplasm) (MELIBt3ipp)
   Melibiose [cytosol] + H+ [periplasm] => H+ [cytosol] + Melibiose [periplasm]
   Genes: WP_008485061.1

133. Spermidine transport via ABC system (periplasm) (SPMDabcpp), EC 3.6.3.31
   ATP [cytosol] + H2O [cytosol] + Spermidine [periplasm] => ADP [cytosol] + H+ [cytosol] + Phosphate [cytosol] + Spermidine [cytosol]
   Genes: WP_008483156.1 and WP_008483159.1 and WP_008483161.1 and WP_008483162.1

134. Spermidine transport out via proton antiport (periplasm) (SPMDt3pp)
   Spermidine [cytosol] + H+ [periplasm] => H+ [cytosol] + Spermidine [periplasm]
   Genes: WP_008483286.1

135. L-threonine efflux transport via proton antiport (periplasm) (THRt2pp)
   L-Threonine [cytosol] + H+ [periplasm] => H+ [cytosol] + L-Threonine [periplasm]
   Genes: WP_008482069.1 or WP_008484844.1

136. L-threonine reversible transport via proton symport (periplasm) (THRt2rpp)
   H+ [periplasm] + L-Threonine [periplasm] <=> H+ [cytosol] + L-Threonine [cytosol]

Genes: WP_008486840.1, WP_008485449.1, WP_008483296.1, WP_008483300.1, WP_008485957.1, WP_083858260.1, WP_008483143.1, WP_008485811.1, WP_008486319.1, WP_008485061.1, WP_035482813.1, WP_008482823.1, WP_008482332.1, WP_008482264.1, WP_008484100.1, WP_008485138.1, WP_035481376.1, WP_008485575.1, WP_008482650.1, WP_008485745.1, WP_008484173.1, WP_008482476.1, WP_008486114.1, WP_035482315.1, WP_008486609.1, WP_008484818.1, WP_008484819.1, WP_008484821.1, WP_008484822.1, WP_008486304.1, WP_008483240.1, WP_008483239.1, WP_008485659.1, WP_008485335.1, WP_035481178.1, WP_008486440.1, WP_008485572.1, WP_008482886.1, WP_008482887.1, WP_008482890.1, WP_083858243.1, WP_008484941.1, WP_008483156.1, WP_008483159.1, WP_008483161.1, WP_008483162.1, WP_008483286.1, WP_008482069.1, WP_008484844.1, WP_008486263.1